PpGpp biosynthesis in Mycobacterium conspicuum

Class: Purine metabolism. Proteins placed by automatic annotation (unreviewed entries).

Sub-pathway: ppGpp from GTP
Step 1 of 2: GTP diphosphokinase (EC 2.7.6.5). Genes: relA (MCNS_20480, A0A1X1TF91)
  GTP + ATP = guanosine 3'-diphosphate 5'-triphosphate + AMP [RHEA:22088]
